L-cysteine biosynthesis in Streptomyces violaceusniger

Class: Amino-acid biosynthesis. Proteins placed by automatic annotation (unreviewed entries).

Sub-pathway: L-cysteine from L-homocysteine and L-serine
Step 1 of 2: cystathionine beta-synthase (EC 4.2.1.22). Genes: SVIO_048790 (A0A4D4L509)
  L-homocysteine + L-serine = L,L-cystathionine + H2O [RHEA:10112]
